Organism: Caldithrix abyssi DSM 13497 LF13, genome GCF_001886815.1 (Other_Bacteria); 6 of 6 orthologous groups of one pathway present.

- GdhA, Glutamate dehydrogenase (COG0334; EC 1.4.1.2;EC 1.4.1.4): Cabys_RS05405 (WP_006929156.1, 453 aa), Cabys_RS05420 (WP_006929159.1, 428 aa), Cabys_RS07240 (WP_006929612.1, 413 aa)
- GlnA, Glutamine synthetase (COG0174; EC 6.3.1.2): Cabys_RS09705 (WP_006930158.1, 457 aa)
- GltB1, Glutamate synthase domain 1 (COG0067; EC 1.4.1.13): Cabys_RS08100 (WP_006929843.1, 1504 aa)
- GltB2, Glutamate synthase domain 2 (COG0069; EC 1.4.1.13): Cabys_RS08100 (WP_006929843.1, 1504 aa)
- GltB3, Glutamate synthase domain 3 (COG0070; EC 1.4.1.13): Cabys_RS08100 (WP_006929843.1, 1504 aa)
- GltD, NADPH-dependent glutamate synthase small chain (COG0493; EC 1.4.1.13): Cabys_RS03645 (WP_006928801.1, 596 aa), Cabys_RS03715 (WP_225868907.1, 459 aa), Cabys_RS08105 (WP_006929845.1, 471 aa), Cabys_RS08920 (WP_006930008.1, 1122 aa), Cabys_RS09925 (WP_218921382.1, 1050 aa), Cabys_RS13970 (WP_006926750.1, 445 aa)

Pathway or system: Glutamine biosynthesis.
